Two-component system - Streptomyces argyrophylli
KEGG pathway sarg02020
Organism: Streptomyces argyrophylli (Prokaryotes > Bacteria > Actinomycetota > Streptomyces)
Derived from the reference map by orthology, which does not show that the pathway is active here.
Class: Environmental Information Processing > Signal transduction

[Interactions and regulation (reference wiring, genes placed by orthology)]
- Orthophosphate is linked to HKX69_18865 [senX3] (relation type not given).
- HKX69_18865 [senX3] activates HKX69_18870 [regX3] by phosphorylation.
- HKX69_18870 [regX3] induces expression of HKX69_03155 [ALP], pstS and HKX69_18865 [senX3].
- Potassium cation activates HKX69_08335 [kdpD].
- HKX69_08335 [kdpD] activates HKX69_08330 [kdpE] by phosphorylation.
- HKX69_08330 [kdpE] induces expression of kdpA, kdpB and HKX69_06345 [kdpC].
- HKX69_12055 [desK]/HKX69_18145 [desK]/HKX69_24420 [desK] activates HKX69_12050 [desR]/HKX69_18140 [desR]/HKX69_24405 [desR] by phosphorylation.
- HKX69_14860 [mprB]/HKX69_18580 [mprB] activates HKX69_14865 [mprA]/HKX69_18585 [mprA] by phosphorylation.
- HKX69_14865 [mprA]/HKX69_18585 [mprA] induces expression of HKX69_11965 [pepD]/HKX69_17810 [pepD]/HKX69_18595 [pepD].
- CO is linked to HKX69_00305 [devS]/HKX69_05265 [devS]/HKX69_33525 [devS] (relation type not given).
- HKX69_00305 [devS]/HKX69_05265 [devS]/HKX69_33525 [devS] activates HKX69_05280 [devR]/HKX69_33585 [devR] by phosphorylation.
- Nitric oxide is linked to HKX69_00305 [devS]/HKX69_05265 [devS]/HKX69_33525 [devS] (relation type not given).
- HKX69_12930 [mtrB]/HKX69_20835 [mtrB] activates HKX69_20830 [mtrA] by phosphorylation.
- HKX69_20830 [mtrA] induces expression of dnaA.
- HKX69_09630 [glnD] activates HKX69_09635 [glnB]/HKX69_23395 [glnB].
- HKX69_30385 [vanSAc] activates HKX69_30380 [vanRAc] by phosphorylation.
- HKX69_30380 [vanRAc] induces expression of HKX69_24645 [vanJ]/HKX69_30375 [vanJ].

[Genes]
- HKX69_03155: alkaline phosphatase [K01077; EC 3.1.3.1]
- HKX69_25620: alkaline phosphatase [K01113; EC 3.1.3.1]
- HKX69_29830: alkaline phosphatase [K01113; EC 3.1.3.1]
- HKX69_18865: two-component sensor histidine kinase [K07768; EC 2.7.13.3]
- HKX69_18870: response regulator transcription factor [K07776]
- pstS (HKX69_18480): phosphate ABC transporter substrate-binding protein PstS [K02040]
- whiG (HKX69_09510): RNA polymerase sigma factor WhiG [K02405]
- HKX69_08335: sensor histidine kinase KdpD [K07646; EC 2.7.13.3]
- HKX69_08330: response regulator [K07667]
- kdpA (HKX69_06355): potassium-transporting ATPase subunit KdpA [K01546]
- kdpB (HKX69_06350): potassium-transporting ATPase subunit KdpB [K01547; EC 7.2.2.6]
- HKX69_06345: potassium-transporting ATPase subunit C [K01548]
- HKX69_26440: heme A synthase [K02259; EC 1.17.99.9]
- HKX69_14860: HAMP domain-containing histidine kinase [K07653; EC 2.7.13.3]
- HKX69_18580: HAMP domain-containing histidine kinase [K07653; EC 2.7.13.3]
- HKX69_14865: response regulator transcription factor [K07669]
- HKX69_18585: response regulator transcription factor [K07669]
- HKX69_11965: PDZ domain-containing protein [K08372; EC 3.4.21.-]
- HKX69_17810: PDZ domain-containing protein [K08372; EC 3.4.21.-]
- HKX69_18595: trypsin-like serine protease [K08372; EC 3.4.21.-]
- HKX69_12930: HAMP domain-containing histidine kinase [K07654; EC 2.7.13.3]
- HKX69_20835: HAMP domain-containing histidine kinase [K07654; EC 2.7.13.3]
- HKX69_20830: response regulator transcription factor [K07670]
- dnaA (HKX69_17385): chromosomal replication initiator protein DnaA [K02313]
- HKX69_30385: HAMP domain-containing histidine kinase [K18351; EC 2.7.13.3]
- HKX69_30380: response regulator transcription factor [K18352]
- HKX69_24645: hypothetical protein [K18353]
- HKX69_30375: hypothetical protein [K18353]
- HKX69_05560: CoA ester lyase [K01644; EC 4.1.3.34]
- HKX69_25805: CoA ester lyase [K01644; EC 4.1.3.34]
- HKX69_11335: NADP-dependent malic enzyme [K00027; EC 1.1.1.38]
- HKX69_21115: NAD-dependent malic enzyme [K00027; EC 1.1.1.38]
- HKX69_08010: nucleotide sugar dehydrogenase [K00066; EC 1.1.1.132]
- narJ (HKX69_05305): nitrate reductase molybdenum cofactor assembly chaperone [K00373]
- HKX69_01065: HAMP domain-containing sensor histidine kinase [K07675; EC 2.7.13.3]
- HKX69_12055: sensor histidine kinase [K07778; EC 2.7.13.3]
- HKX69_18145: sensor histidine kinase [K07778; EC 2.7.13.3]
- HKX69_24420: sensor histidine kinase [K07778; EC 2.7.13.3]
- HKX69_12050: response regulator transcription factor [K07693]
- HKX69_18140: response regulator transcription factor [K07693]
- HKX69_24405: response regulator transcription factor [K07693]
- HKX69_00305: GAF domain-containing protein [K07682; EC 2.7.13.3]
- HKX69_05265: GAF domain-containing protein [K07682; EC 2.7.13.3]
- HKX69_33525: GAF domain-containing sensor histidine kinase [K07682; EC 2.7.13.3]
- HKX69_05280: response regulator transcription factor [K07695]
- HKX69_33585: response regulator transcription factor [K07695]
- HKX69_12465: Flp family type IVb pilin [K02651]
- cpaB (HKX69_12510): Flp pilus assembly protein CpaB [K02279]
- HKX69_12505: AAA family ATPase [K02282]
- HKX69_12490: CpaF family protein [K02283; EC 7.4.2.8]
- HKX69_15605: TadA family conjugal transfer-associated ATPase [K02283; EC 7.4.2.8]
- HKX69_12485: hypothetical protein [K12510]
- HKX69_15600: hypothetical protein [K12510]
- HKX69_12480: type II secretion system F family protein [K12511]
- HKX69_15595: hypothetical protein [K12511]
- HKX69_09630: [protein-PII] uridylyltransferase [K00990; EC 2.7.7.59]
- HKX69_09635: P-II family nitrogen regulator [K04751]
- HKX69_23395: P-II family nitrogen regulator [K04751]
- HKX69_04345: glutamine synthetase [K01915; EC 6.3.1.2]
- glnA (HKX69_24705): type I glutamate--ammonia ligase [K01915; EC 6.3.1.2]
- HKX69_24855: glutamine synthetase [K01915; EC 6.3.1.2]
- glnA (HKX69_24915): type I glutamate--ammonia ligase [K01915; EC 6.3.1.2]
- HKX69_28120: glutamine synthetase [K01915; EC 6.3.1.2]
- HKX69_04655: acetyl-CoA C-acetyltransferase [K00626; EC 2.3.1.9]
- HKX69_10770: acetyl-CoA C-acetyltransferase [K00626; EC 2.3.1.9]
- HKX69_20445: acetyl-CoA C-acetyltransferase [K00626; EC 2.3.1.9]
- HKX69_10585: cation:dicarboxylase symporter family transporter [K11103]
- HKX69_33060: hydrogenase expression protein HypE [K06282; EC 1.12.99.6]
- HKX69_33055: hydrogenase [K06281; EC 1.12.99.6]
- HKX69_14085: Crp/Fnr family transcriptional regulator [K10914]
- HKX69_15680: Crp/Fnr family transcriptional regulator [K10914]
- HKX69_31520: glutaminase [K01425; EC 3.5.1.2]
- HKX69_17650: cytochrome ubiquinol oxidase subunit I [K00425; EC 7.1.1.7]
- cydB (HKX69_17655): cytochrome d ubiquinol oxidase subunit II [K00426; EC 7.1.1.7]
- HKX69_10945: protein-tyrosine-phosphatase [K25307; EC 3.1.3.48]
- HKX69_17590: low molecular weight phosphotyrosine protein phosphatase [K25307; EC 3.1.3.48]
- HKX69_01490: cellulase family glycosylhydrolase [K01179; EC 3.2.1.4]
- HKX69_05250: cellulase family glycosylhydrolase [K01179; EC 3.2.1.4]
- HKX69_05245: cellulose 1,4-beta-cellobiosidase [K19668; EC 3.2.1.91]
